Organism: Corynebacterium silvaticum. Proteins placed by automatic annotation (unreviewed entries).

Sub-pathway: IMP from hypoxanthine
Step 1 of 1: hypoxanthine phosphoribosyltransferase (EC 2.4.2.8). Genes: hpt (CBE74_10285, A0A7Y4LJX6)
  GMP + diphosphate = guanine + 5-phospho-alpha-D-ribose 1-diphosphate [RHEA:25424]
  IMP + diphosphate = hypoxanthine + 5-phospho-alpha-D-ribose 1-diphosphate [RHEA:17973]

Pathway: IMP biosynthesis via salvage pathway (purine metabolism) in Corynebacterium silvaticum.
